Carbohydrate metabolism > trehalose metabolism > trehalase
Arabidopsis thaliana, MapMan bin assignment (Mercator4 X4, Ensembl Plants 39)

Identifier: 3.3.3
Parent bin: Carbohydrate metabolism > trehalose metabolism

Genes assigned to this bin (1):
- TRE1 (trehalase 1)
